Heme O biosynthesis in Sphingopyxis bauzanensis

Class: Porphyrin-containing compound metabolism. Proteins placed by automatic annotation (unreviewed entries).

Sub-pathway: heme O from protoheme
Step 1 of 1: heme o synthase (EC 2.5.1.141). Genes: ctaB (CDQ92_01555, A0A246K066)
  heme b + (2E,6E)-farnesyl diphosphate + H2O = Fe(II)-heme o + diphosphate [RHEA:28070]
